Receptor: COL13A1
Organism: Macaca mulatta

Ligands in cell-cell communication lists:
FN1: listed by ConnectomeDB2025; inferred from the human pair; PMID 11956183
HSPG2: listed by ConnectomeDB2025; inferred from the human pair; PMID 11956183
NID2: listed by ConnectomeDB2025; inferred from the human pair; PMID 11956183